EMBL GEMs Marinobacter lipolyticus SM19: Valine, leucine, and isoleucine metabolism
Organism: Marinobacter lipolyticus SM19
21 reactions and 19 genes.
The model file names no subsystems; reactions are grouped by the subsystem or pathway that their identifiers have in BiGG, VMH, KEGG or MetaCyc, so a group may be only a fragment of its pathway.

1. 3-hydroxyisobutyryl-CoA hydrolase, EC 3.1.2.4
   H2O + (S)-3-Hydroxyisobutyryl-CoA => CoA + H+ + 3-Hydroxy-2-methylpropanoate  (cytosol)

2. 3-hydroxyisobutyrate dehydrogenase, EC 1.1.1.35
   NAD+ + 3-Hydroxy-2-methylpropanoate => H+ + NADH + (S)-Methylmalonate semialdehyde  (cytosol)
   Genes: WP_012138650.1

3. Acyl CoA dehydrogenase  isobutyryl CoA, EC 1.3.99.2
   O2 + 2 Isobutyryl-CoA => 2 H2O + 2 2-Methylprop-2-enoyl-CoA  (cytosol)
   Genes: WP_012138653.1

4. Dihydroxy-acid dehydratase (2,3-dihydroxy-3-methylbutanoate), EC 4.2.1.9
   (R)-2,3-Dihydroxy-3-methylbutanoate => 3-Methyl-2-oxobutanoate + H2O  (cytosol)
   Genes: WP_012137145.1 or WP_012138950.1 or WP_012139443.1

5. 2-isopropylmalate synthase, EC 2.3.3.13
   3-Methyl-2-oxobutanoate + Acetyl-CoA + H2O => 3-Carboxy-3-hydroxy-4-methylpentanoate + CoA + H+  (cytosol)
   Genes: WP_012137734.1 or WP_012139009.1

6. 2-isopropylmalate hydratase, EC 4.2.1.33
   2-Isopropylmaleate + H2O <=> 3-Carboxy-3-hydroxy-4-methylpentanoate  (cytosol)
   Genes: WP_012137597.1 and WP_012137598.1

7. Valine dehydrogenase, EC 1.4.1.23, 1.4.1.9
   H2O + NAD+ + L-Valine <=> 3-Methyl-2-oxobutanoate + H+ + NADH + Ammonium  (cytosol)
   Genes: WP_012136467.1

8. Valine transaminase, EC 2.6.1.6
   2-Oxoglutarate + L-Valine <=> 3-Methyl-2-oxobutanoate + L-Glutamate  (cytosol)
   Genes: WP_012139810.1

9. Valine-pyruvate aminotransferase, EC 2.6.1.66
   3-Methyl-2-oxobutanoate + L-Alanine => Pyruvate + L-Valine  (cytosol)
   Genes: WP_012139484.1

10. 2-aceto-2-hydroxybutanoate synthase, EC 2.2.1.6
   2-Oxobutanoate + H+ + Pyruvate => (S)-2-Aceto-2-hydroxybutanoate + CO2  (cytosol)
   Genes: (WP_012138525.1 and WP_012138526.1) or (WP_012139663.1 and WP_012139664.1)

11. Ketol-acid reductoisomerase (2-Acetolactate), EC 1.1.1.86
   (S)-2-Aceto-2-hydroxybutanoate + H+ + NADPH <=> (R)-2,3-Dihydroxy-3-methylpentanoate + NADP+  (cytosol)
   Genes: WP_012139662.1

12. Dihydroxy-acid dehydratase (2,3-dihydroxy-3-methylpentanoate), EC 4.2.1.9
   (R)-2,3-Dihydroxy-3-methylpentanoate => (S)-3-Methyl-2-oxopentanoate + H2O  (cytosol)
   Genes: WP_012137145.1 or WP_012138950.1 or WP_012139443.1

13. Isoleucine transaminase, EC 2.6.1.42
   2-Oxoglutarate + L-Isoleucine <=> (S)-3-Methyl-2-oxopentanoate + L-Glutamate  (cytosol)
   Genes: WP_012139810.1

14. Leucine transaminase (irreversible), EC 2.6.1.67
   4-Methyl-2-oxopentanoate + L-Glutamate => 2-Oxoglutarate + L-Leucine  (cytosol)
   Genes: WP_012139810.1

15. L leucine dehydrogenase, EC 1.4.1.9
   H2O + L-Leucine + NAD+ <=> 4-Methyl-2-oxopentanoate + H+ + NADH + Ammonium  (cytosol)
   Genes: WP_012136467.1

16. Acetolactate synthase, EC 2.2.1.6
   H+ + 2 Pyruvate => (S)-2-Acetolactate + CO2  (cytosol)
   Genes: (WP_012138525.1 and WP_012138526.1) or (WP_012139663.1 and WP_012139664.1)

17. Ketol-acid reductoisomerase (2,3-dihydroxy-3-methylbutanoate), EC 1.1.1.86
   (R)-2,3-Dihydroxy-3-methylbutanoate + NADP+ <=> (S)-2-Acetolactate + H+ + NADPH  (cytosol)
   Genes: WP_012139662.1

18. 3-isopropylmalate dehydrogenase, EC 1.1.1.85
   3-Carboxy-2-hydroxy-4-methylpentanoate + NAD+ => 3-Carboxy-4-methyl-2-oxopentanoate + H+ + NADH  (cytosol)
   Genes: WP_012137596.1

19. 2-Oxo-4-methyl-3-carboxypentanoate decarboxylation, EC 1.1.1.85
   3-Carboxy-4-methyl-2-oxopentanoate + H+ => 4-Methyl-2-oxopentanoate + CO2  (cytosol)
   Genes: none (spontaneous)

20. 3-isopropylmalate dehydratase, EC 4.2.1.33
   3-Carboxy-2-hydroxy-4-methylpentanoate <=> 2-Isopropylmaleate + H2O  (cytosol)
   Genes: WP_012137597.1 and WP_012137598.1

21. L-threonine deaminase, EC 4.3.1.19
   L-Threonine => 2-Oxobutanoate + Ammonium  (cytosol)
   Genes: WP_012136989.1